ZNF746: predicted functional interactions
Reactome functional interaction network. Organism: Homo sapiens.

ZNF746 has a predicted functional interaction (classifier score) with CEBPZ (0.91), CSRNP1 (0.88), DDX54 (0.91), ELK3 (0.91), FEV (0.91), GLIS1 (0.89), ILF3 (0.91), KLF7 (0.89), MTF1 (0.89), MYBBP1A (0.92), NFIX (0.91), PHB1 (0.91), PRKN (0.91), SALL2 (0.89), ZBTB20 (0.89), ZFP37 (0.89), ZFP92 (0.89), ZKSCAN3 (0.93), ZMYM2 (0.94), ZNF202 (0.91), ZNF212 (0.95), ZNF235 (0.93), ZNF266 (0.89), ZNF28 (0.93), ZNF282 (0.96), ZNF320 (0.89), ZNF324B (0.93), ZNF347 (0.89), ZNF398 (0.96), ZNF468 (0.89), ZNF480 (0.93), ZNF528 (0.93), ZNF534 (0.93), ZNF578 (0.89), ZNF585A (0.93), ZNF585B (0.89), ZNF610 (0.89), ZNF611 (0.93), ZNF616 (0.89), ZNF665 (0.93), ZNF667 (0.89), ZNF701 (0.89), ZNF761 (0.89), ZNF765 (0.90), ZNF766 (0.90), ZNF777 (0.96), ZNF786 (0.89), ZNF8 (0.90), ZNF813 (0.89), ZNF816 (0.89), ZNF860 (0.89), ZSCAN26 (0.89).